L-lysine biosynthesis via DAP pathway in Saonia flava

Class: Amino-acid biosynthesis. Proteins placed by automatic annotation (unreviewed entries).

Sub-pathway: (S)-tetrahydrodipicolinate from L-aspartate
Step 1 of 4: aspartate kinase (EC 2.7.2.4). Genes: GGR42_002238 (A0A846QS02)
  L-aspartate + ATP = 4-phospho-L-aspartate + ADP [RHEA:23776]
Step 1 of 4: aspartate kinase (EC 2.7.2.4); homoserine dehydrogenase (EC 1.1.1.3). Genes: GGR42_000882 (A0A846QTX7), GGR42_001312 (A0A846QV88)
  L-aspartate + ATP = 4-phospho-L-aspartate + ADP [RHEA:23776]
  L-homoserine + NAD(+) = L-aspartate 4-semialdehyde + NADH + H(+) [RHEA:15757]
  L-homoserine + NADP(+) = L-aspartate 4-semialdehyde + NADPH + H(+) [RHEA:15761]
Step 2 of 4: aspartate-semialdehyde dehydrogenase (EC 1.2.1.11). Genes: asd (GGR42_001864, A0A846QXR3)
  L-aspartate 4-semialdehyde + phosphate + NADP(+) = 4-phospho-L-aspartate + NADPH + H(+) [RHEA:24284]
Step 3 of 4: 4-hydroxy-tetrahydrodipicolinate synthase (EC 4.3.3.7). Genes: dapA (GGR42_000015, A0A846QT72)
  L-aspartate 4-semialdehyde + pyruvate = (2S,4S)-4-hydroxy-2,3,4,5-tetrahydrodipicolinate + H2O + H(+) [RHEA:34171]
Step 4 of 4: 4-hydroxy-tetrahydrodipicolinate reductase (EC 1.17.1.8). Genes: dapB (GGR42_002756, A0A846R2T4)
  (S)-2,3,4,5-tetrahydrodipicolinate + NAD(+) + H2O = (2S,4S)-4-hydroxy-2,3,4,5-tetrahydrodipicolinate + NADH + H(+) [RHEA:35323]
  (S)-2,3,4,5-tetrahydrodipicolinate + NADP(+) + H2O = (2S,4S)-4-hydroxy-2,3,4,5-tetrahydrodipicolinate + NADPH + H(+) [RHEA:35331]

Sub-pathway: DL-2,6-diaminopimelate from LL-2,6-diaminopimelate
Step 1 of 1: diaminopimelate epimerase (EC 5.1.1.7). Genes: dapF (GGR42_001012, A0A846QUB9)
  (2S,6S)-2,6-diaminopimelate = meso-2,6-diaminopimelate [RHEA:15393]

Sub-pathway: L-lysine from DL-2,6-diaminopimelate
Step 1 of 1: diaminopimelate decarboxylase (EC 4.1.1.20). Genes: lysA (GGR42_002949, A0A846QWW7)
  meso-2,6-diaminopimelate + H(+) = L-lysine + CO2 [RHEA:15101]
